Pathway: Base excision repair - Glutamicibacter mysorens
KEGG pathway gmy03410
Organism: Glutamicibacter mysorens (Prokaryotes > Bacteria > Actinomycetota > Glutamicibacter)
The steps and any description are KEGG's general ones. This genome's genes are matched to them by orthology.
Class: Genetic Information Processing > Replication and repair

[Genes]
nth (XH9_13150): endonuclease III [K10773; EC 3.2.2.-, 4.2.99.18]
XH9_05945: uracil-DNA glycosylase [K03648; EC 3.2.2.27]
XH9_07985: A/G-specific adenine glycosylase [K03575; EC 3.2.2.31]
XH9_01360: DNA-3-methyladenine glycosylase [K03652; EC 3.2.2.21]
mutM (XH9_01415): bifunctional DNA-formamidopyrimidine glycosylase/DNA-(apurinic or apyrimidinic site) lyase [K10563; EC 3.2.2.23, 4.2.99.18]
mutM (XH9_16930): bifunctional DNA-formamidopyrimidine glycosylase/DNA-(apurinic or apyrimidinic site) lyase [K10563; EC 3.2.2.23, 4.2.99.18]
mutM (XH9_16975): bifunctional DNA-formamidopyrimidine glycosylase/DNA-(apurinic or apyrimidinic site) lyase [K10563; EC 3.2.2.23, 4.2.99.18]
XH9_06770: Fpg/Nei family DNA glycosylase [K05522; EC 3.2.2.-, 4.2.99.18]
XH9_16425: Fpg/Nei family DNA glycosylase [K05522; EC 3.2.2.-, 4.2.99.18]
XH9_05690: DNA-3-methyladenine glycosylase I [K01246; EC 3.2.2.20]
XH9_05095: exodeoxyribonuclease III [K01142; EC 3.1.11.2]
XH9_07600: exodeoxyribonuclease III [K01142; EC 3.1.11.2]
polA (XH9_15765): DNA polymerase I [K02335; EC 2.7.7.7]
ligA (XH9_04380): NAD-dependent DNA ligase LigA [K01972; EC 6.5.1.2]
